One carbon pool by folate - Streptomyces deccanensis
KEGG pathway sdec00670
Organism: Streptomyces deccanensis (Prokaryotes > Bacteria > Actinomycetota > Streptomyces)
Projected from a reference pathway through KEGG orthologs, so not all of it need apply to this organism.
Class: Metabolism > Metabolism of cofactors and vitamins

C1-unit interconversion, prokaryotes (module M00140, partly present)
1) Tetrahydrofolate <=> 5,10-Methylenetetrahydrofolate. 5,10-Methylenetetrahydrofolate + Glycine + H2O <=> Tetrahydrofolate + L-Serine (R00945, EC 2.1.2.1). Catalysed by glycine hydroxymethyltransferase: L3078_28830, L3078_31215, L3078_31870, L3078_42390.
2) 5,10-Methylenetetrahydrofolate <=> 5,10-Methenyltetrahydrofolate. 5,10-Methylenetetrahydrofolate + NADP+ <=> 5,10-Methenyltetrahydrofolate + NADPH (R01220, EC 1.5.1.5). Catalysed by methylenetetrahydrofolate dehydrogenase (NADP+) / methenyltetrahydrofolate cyclohydrolase: L3078_28775, L3078_42345, L3078_13520.
3) 5,10-Methenyltetrahydrofolate <=> 10-Formyltetrahydrofolate. 5,10-Methenyltetrahydrofolate + H2O <=> 10-Formyltetrahydrofolate + H+ (R01655, EC 3.5.4.9). Catalysed by methylenetetrahydrofolate dehydrogenase (NADP+) / methenyltetrahydrofolate cyclohydrolase: L3078_28775, L3078_42345, L3078_13520.
4) 10-Formyltetrahydrofolate <=> Tetrahydrofolate. Reaction R00943. No gene is listed for this step.

Further reactions
5-Methyltetrahydrofolate <=> Tetrahydrofolate. 5-Methyltetrahydrofolate + L-Homocysteine <=> Tetrahydrofolate + L-Methionine (R00946, EC 2.1.1.13). Catalysed by 5-methyltetrahydrofolate--homocysteine methyltransferase: metH (L3078_09415).
Tetrahydrofolate <=> 5,10-Methylenetetrahydrofolate. [Protein]-S8-aminomethyldihydrolipoyllysine + Tetrahydrofolate <=> Dihydrolipoylprotein + 5,10-Methylenetetrahydrofolate + Ammonia (R04125, EC 2.1.2.10). Catalysed by glycine cleavage system T protein (aminomethyltransferase): gcvT (L3078_31880).
5,10-Methylenetetrahydrofolate <=> Tetrahydrofolate. 5,10-Methylenetetrahydrofolate + dUMP + NADPH + H+ <=> Tetrahydrofolate + dTMP + NADP+ (R06613, EC 2.1.1.148). Catalysed by thymidylate synthase (FAD): thyX (L3078_33115).
5,10-Methylenetetrahydrofolate => 5-Methyltetrahydrofolate. 5-Methyltetrahydrofolate + NAD+ <=> 5,10-Methylenetetrahydrofolate + NADH + H+ (R07168, EC 1.5.1.54). Catalysed by methylenetetrahydrofolate reductase (NADH): L3078_42310, metF (L3078_12370).
5,10-Methenyltetrahydrofolate => Folinic acid. Folinic acid <=> 5,10-Methenyltetrahydrofolate + H2O (R02300, EC 2.1.2.10). Catalysed by glycine cleavage system T protein (aminomethyltransferase): gcvT.
Folinic acid => 5,10-Methenyltetrahydrofolate. ATP + Folinic acid + H+ <=> ADP + Orthophosphate + 5,10-Methenyltetrahydrofolate (R02301, EC 6.3.3.2). Catalysed by 5-formyltetrahydrofolate cyclo-ligase: L3078_19345.
5,10-Methenyltetrahydrofolate => Tetrahydrofolate. 5'-Phosphoribosylglycinamide + 5,10-Methenyltetrahydrofolate + H2O <=> 5'-Phosphoribosyl-N-formylglycinamide + Tetrahydrofolate (R04326, EC 2.1.2.2). Catalysed by phosphoribosylglycinamide formyltransferase 1: purN (L3078_28735).
10-Formyltetrahydrofolate => Tetrahydrofolate. 10-Formyltetrahydrofolate + H2O <=> Formate + Tetrahydrofolate (R00944, EC 3.5.1.10). Catalysed by formyltetrahydrofolate deformylase: purU (L3078_20040), purU (L3078_42315), purU (L3078_13530).
10-Formyltetrahydrofolate => Tetrahydrofolate. L-Methionyl-tRNA + 10-Formyltetrahydrofolate <=> Tetrahydrofolate + N-Formylmethionyl-tRNA (R03940, EC 2.1.2.9). Catalysed by methionyl-tRNA formyltransferase: L3078_02355, fmt (L3078_08380).
10-Formyltetrahydrofolate <=> Tetrahydrofolate. 10-Formyltetrahydrofolate + 5'-Phosphoribosylglycinamide <=> Tetrahydrofolate + 5'-Phosphoribosyl-N-formylglycinamide (R04325, EC 2.1.2.2). Catalysed by phosphoribosylglycinamide formyltransferase 1: purN.
10-Formyltetrahydrofolate <=> Tetrahydrofolate. 10-Formyltetrahydrofolate + 1-(5'-Phosphoribosyl)-5-amino-4-imidazolecarboxamide <=> Tetrahydrofolate + 1-(5'-Phosphoribosyl)-5-formamido-4-imidazolecarboxamide (R04560, EC 2.1.2.3). Catalysed by phosphoribosylaminoimidazolecarboxamide formyltransferase / IMP cyclohydrolase: purH (L3078_28740).

Modules complete in this genome
Methionine degradation (M00035)
Cysteine biosynthesis, homocysteine + serine => cysteine (M00338)
Betaine biosynthesis, choline => betaine (M00555)
Glycine cleavage system (M00621)
